Fatty acid activation (endoplasmic reticular) in Rattus norvegicus
Subsystem of Rat-GEM, a genome-scale metabolic model of Rattus norvegicus, version 2.1.0. It holds 55 reactions and 11 genes.

1. long-chain-fatty-acid-CoA ligase (lauric acid) (MAR02942), EC 6.2.1.3
   ATP + CoA + lauric acid => AMP + lauroyl-CoA + PPi  (endoplasmic reticulum)
   Genes: Acsl4 or Acsbg1 or Acsl3 or Acsbg2 or Slc27a2 or Acsl1 or Acsl6 or Acsl5

2. long-chain-fatty-acid-CoA ligase (tridecylic acid) (MAR02943), EC 6.2.1.3
   ATP + CoA + tridecylic acid => AMP + PPi + tridecanoyl-CoA  (endoplasmic reticulum)
   Genes: Acsl4 or Acsbg1 or Acsl3 or Acsbg2 or Slc27a2 or Acsl1 or Acsl6 or Acsl5

3. long-chain-fatty-acid-CoA ligase (myristic acid) (MAR02944), EC 6.2.1.3
   ATP + CoA + myristic acid => AMP + myristoyl-CoA + PPi  (endoplasmic reticulum)
   Genes: Acsl4 or Acsbg1 or Acsl3 or Acsbg2 or Slc27a2 or Acsl1 or Acsl6 or Acsl5

4. long-chain-fatty-acid-CoA ligase (physeteric acid) (MAR02945), EC 6.2.1.3
   ATP + CoA + physeteric acid => 5-tetradecenoyl-CoA + AMP + PPi  (endoplasmic reticulum)
   Genes: Acsl4 or Acsbg1 or Acsl3 or Acsbg2 or Slc27a2 or Acsl1 or Acsl6 or Acsl5

5. long-chain-fatty-acid-CoA ligase ((9E)-tetradecenoic acid) (MAR02946), EC 6.2.1.3
   (9E)-tetradecenoic acid + ATP + CoA => (9E)-tetradecenoyl-CoA + AMP + PPi  (endoplasmic reticulum)
   Genes: Acsl4 or Acsbg1 or Acsl3 or Acsbg2 or Slc27a2 or Acsl1 or Acsl6 or Acsl5

6. long-chain-fatty-acid-CoA ligase ((7Z)-tetradecenoic acid) (MAR02947), EC 6.2.1.3
   (7Z)-tetradecenoic acid + ATP + CoA => (7Z)-tetradecenoyl-CoA + AMP + PPi  (endoplasmic reticulum)
   Genes: Acsl4 or Acsbg1 or Acsl3 or Acsbg2 or Slc27a2 or Acsl1 or Acsl6 or Acsl5

7. long-chain-fatty-acid-CoA ligase (pentadecylic acid) (MAR02948), EC 6.2.1.3
   ATP + CoA + pentadecylic acid => AMP + pentadecanoyl-CoA + PPi  (endoplasmic reticulum)
   Genes: Acsl4 or Acsbg1 or Acsl3 or Acsbg2 or Slc27a2 or Acsl1 or Acsl6 or Acsl5

8. Palmitate:CoA ligase (AMP-forming) (MAR02949), EC 6.2.1.3
   ATP + CoA + palmitate => AMP + palmitoyl-CoA + PPi  (endoplasmic reticulum)
   Genes: Acsl4 or Acsbg1 or Acsl3 or Acsbg2 or Slc27a2 or Acsl1 or Acsl6 or Acsl5
   Evidence: PMID 8584017, 10548543, 17379924, 17681178

9. long-chain-fatty-acid-CoA ligase (7-palmitoleic acid) (MAR02951), EC 6.2.1.3
   7-palmitoleic acid + ATP + CoA => 7-hexadecenoyl-CoA + AMP + PPi  (endoplasmic reticulum)
   Genes: Acsl4 or Acsbg1 or Acsl3 or Acsbg2 or Slc27a2 or Acsl1 or Acsl6 or Acsl5

10. long-chain-fatty-acid-CoA ligase (palmitolate) (MAR02952), EC 6.2.1.3
   ATP + CoA + palmitolate => AMP + palmitoleoyl-CoA + PPi  (endoplasmic reticulum)
   Genes: Acsl4 or Acsbg1 or Acsl3 or Acsbg2 or Slc27a2 or Acsl1 or Acsl6 or Acsl5
   Evidence: PMID 8584017, 9784915, 10479480

11. long-chain-fatty-acid-CoA ligase (margaric acid) (MAR02954), EC 6.2.1.3
   ATP + CoA + margaric acid => AMP + heptadecanoyl-CoA + PPi  (endoplasmic reticulum)
   Genes: Acsl4 or Acsbg1 or Acsl3 or Acsbg2 or Slc27a2 or Acsl1 or Acsl6 or Acsl5

12. long-chain-fatty-acid-CoA ligase ((10Z)-heptadecenoic acid) (MAR02955), EC 6.2.1.3
   (10Z)-heptadecenoic acid + ATP + CoA => (10Z)-heptadecenoyl-CoA + AMP + PPi  (endoplasmic reticulum)
   Genes: Acsl4 or Acsbg1 or Acsl3 or Acsbg2 or Slc27a2 or Acsl1 or Acsl6 or Acsl5

13. long-chain-fatty-acid-CoA ligase (9-heptadecylenic acid) (MAR02956), EC 6.2.1.3
   9-heptadecylenic acid + ATP + CoA => 9-heptadecenoyl-CoA + AMP + PPi  (endoplasmic reticulum)
   Genes: Acsl4 or Acsbg1 or Acsl3 or Acsbg2 or Slc27a2 or Acsl1 or Acsl6 or Acsl5

14. long-chain-fatty-acid-CoA ligase (stearate) (MAR02957), EC 6.2.1.3
   ATP + CoA + stearate => AMP + PPi + stearoyl-CoA  (endoplasmic reticulum)
   Genes: Acsl4 or Acsbg1 or Acot2 or Acot3 or Acsl3 or Acsbg2 or Slc27a2 or Acsl1 or Acsl6 or Acot4 or Acsl5
   Evidence: PMID 8584017

15. long-chain-fatty-acid-CoA ligase (oleate) (MAR02959), EC 6.2.1.3
   ATP + CoA + oleate => AMP + oleoyl-CoA + PPi  (endoplasmic reticulum)
   Genes: Acsl4 or Acsbg1 or Acsl3 or Acsbg2 or Slc27a2 or Acsl1 or Acsl6 or Acsl5
   Evidence: PMID 8584017

16. long-chain-fatty-acid-CoA ligase (elaidate) (MAR02961), EC 6.2.1.3
   ATP + CoA + elaidate => (9E)-octadecenoyl-CoA + AMP + PPi  (endoplasmic reticulum)
   Genes: Acsl4 or Acsbg1 or Acsl3 or Acsbg2 or Slc27a2 or Acsl1 or Acsl6 or Acsl5

17. long-chain-fatty-acid-CoA ligase ((13Z)-octadecenoic acid) (MAR02962), EC 6.2.1.3
   (13Z)-octadecenoic acid + ATP + CoA => (13Z)-octadecenoyl-CoA + AMP + PPi  (endoplasmic reticulum)
   Genes: Acsl4 or Acsbg1 or Acsl3 or Acsbg2 or Slc27a2 or Acsl1 or Acsl6 or Acsl5

18. long-chain-fatty-acid-CoA ligase (cis-vaccenic acid) (MAR02963), EC 6.2.1.3
   ATP + cis-vaccenic acid + CoA => AMP + cis-vaccenoyl-CoA + PPi  (endoplasmic reticulum)
   Genes: Acsl4 or Acsbg1 or Acsl3 or Acsbg2 or Slc27a2 or Acsl1 or Acsl6 or Acsl5

19. long-chain-fatty-acid-CoA ligase ((6Z,9Z)-octadecadienoic acid) (MAR02964), EC 6.2.1.3
   (6Z,9Z)-octadecadienoic acid + ATP + CoA => (6Z,9Z)-octadecadienoyl-CoA + AMP + PPi  (endoplasmic reticulum)
   Genes: Acsl4 or Acsbg1 or Acsl3 or Acsbg2 or Slc27a2 or Acsl1 or Acsl6 or Acsl5

20. long-chain-fatty-acid-CoA ligase (nonadecylic acid) (MAR02965), EC 6.2.1.3
   ATP + CoA + nonadecylic acid => AMP + nonadecanoyl-CoA + PPi  (endoplasmic reticulum)
   Genes: Acsl4 or Acsbg1 or Acsl3 or Acsbg2 or Slc27a2 or Acsl1 or Acsl6 or Acsl5

21. long-chain-fatty-acid-CoA ligase (eicosanoate) (MAR02966), EC 6.2.1.3
   ATP + CoA + eicosanoate => AMP + eicosanoyl-CoA + PPi  (endoplasmic reticulum)
   Genes: Acsl4 or Acsbg1 or Acsl3 or Acsbg2 or Slc27a2 or Acsl1 or Acsl6 or Acsl5

22. long-chain-fatty-acid-CoA ligase (cis-gondoic acid) (MAR02967), EC 6.2.1.3
   ATP + cis-gondoic acid + CoA => (11Z)-eicosenoyl-CoA + AMP + PPi  (endoplasmic reticulum)
   Genes: Acsl4 or Acsbg1 or Acsl3 or Acsbg2 or Slc27a2 or Acsl1 or Acsl6 or Acsl5

23. long-chain-fatty-acid-CoA ligase ((13Z)-eicosenoic acid) (MAR02968), EC 6.2.1.3
   (13Z)-eicosenoic acid + ATP + CoA => (13Z)-eicosenoyl-CoA + AMP + PPi  (endoplasmic reticulum)
   Genes: Acsl4 or Acsbg1 or Acsl3 or Acsbg2 or Slc27a2 or Acsl1 or Acsl6 or Acsl5

24. long-chain-fatty-acid-CoA ligase (9-eicosenoic acid) (MAR02969), EC 6.2.1.3
   9-eicosenoic acid + ATP + CoA => 9-eicosenoyl-CoA + AMP + PPi  (endoplasmic reticulum)
   Genes: Acsl4 or Acsbg1 or Acsl3 or Acsbg2 or Slc27a2 or Acsl1 or Acsl6 or Acsl5

25. long-chain-fatty-acid-CoA ligase (8,11-eicosadienoic acid) (MAR02970), EC 6.2.1.3
   8,11-eicosadienoic acid + ATP + CoA => (8Z,11Z)-eicosadienoyl-CoA + AMP + PPi  (endoplasmic reticulum)
   Genes: Acsl4 or Acsbg1 or Acsl3 or Acsbg2 or Slc27a2 or Acsl1 or Acsl6 or Acsl5

26. long-chain-fatty-acid-CoA ligase (mead acid) (MAR02971), EC 6.2.1.3
   ATP + CoA + mead acid => (5Z,8Z,11Z)-eicosatrienoyl-CoA + AMP + PPi  (endoplasmic reticulum)
   Genes: Acsl4 or Acsbg1 or Acsl3 or Acsbg2 or Slc27a2 or Acsl1 or Acsl6 or Acsl5

27. long-chain-fatty-acid-CoA ligase (heneicosanoic acid) (MAR02972), EC 6.2.1.3
   ATP + CoA + heneicosanoic acid => AMP + heneicosanoyl-CoA + PPi  (endoplasmic reticulum)
   Genes: Acsl4 or Acsbg1 or Acsl3 or Acsbg2 or Slc27a2 or Acsl1 or Acsl6 or Acsl5

28. long-chain-fatty-acid-CoA ligase (behenic acid) (MAR02973), EC 6.2.1.3
   ATP + behenic acid + CoA => AMP + docosanoyl-CoA + PPi  (endoplasmic reticulum)
   Genes: Acsl4 or Acsbg1 or Acsl3 or Acsbg2 or Slc27a2 or Acsl1 or Acsl6 or Acsl5

29. long-chain-fatty-acid-CoA ligase (cis-erucic acid) (MAR02974), EC 6.2.1.3
   ATP + cis-erucic acid + CoA => (13Z)-docosenoyl-CoA + AMP + PPi  (endoplasmic reticulum)
   Genes: Acsl4 or Acsbg1 or Acsl3 or Acsbg2 or Slc27a2 or Acsl1 or Acsl6 or Acsl5

30. long-chain-fatty-acid-CoA ligase (cis-cetoleic acid) (MAR02975), EC 6.2.1.3
   ATP + cis-cetoleic acid + CoA => (11Z)-docosenoyl-CoA + AMP + PPi  (endoplasmic reticulum)
   Genes: Acsl4 or Acsbg1 or Acsl3 or Acsbg2 or Slc27a2 or Acsl1 or Acsl6 or Acsl5

31. long-chain-fatty-acid-CoA ligase (tricosanoic acid) (MAR02976), EC 6.2.1.3
   ATP + CoA + tricosanoic acid => AMP + PPi + tricosanoyl-CoA  (endoplasmic reticulum)
   Genes: Acsl4 or Acsbg1 or Acsl3 or Acsbg2 or Slc27a2 or Acsl1 or Acsl6 or Acsl5

32. long-chain-fatty-acid-CoA ligase (lignocerate) (MAR02977), EC 6.2.1.3
   ATP + CoA + lignocerate => AMP + PPi + tetracosanoyl-CoA  (endoplasmic reticulum)
   Genes: Acsl4 or Acsbg1 or Acsl3 or Acsbg2 or Slc27a2 or Acsl1 or Acsl6 or Acsl5

33. long-chain-fatty-acid-CoA ligase (nervonic acid) (MAR02978), EC 6.2.1.3
   ATP + CoA + nervonic acid => (15Z)-tetracosenoyl-CoA + AMP + PPi  (endoplasmic reticulum)
   Genes: Acsl4 or Acsbg1 or Acsl3 or Acsbg2 or Slc27a2 or Acsl1 or Acsl6 or Acsl5

34. long-chain-fatty-acid-CoA ligase (cerotic acid) (MAR02979), EC 6.2.1.3
   ATP + cerotic acid + CoA => AMP + hexacosanoyl-CoA + PPi  (endoplasmic reticulum)
   Genes: Acsl4 or Acsbg1 or Acsl3 or Acsbg2 or Slc27a2 or Acsl1 or Acsl6 or Acsl5

35. long-chain-fatty-acid-CoA ligase (ximenic acid) (MAR02980), EC 6.2.1.3
   ATP + CoA + ximenic acid => AMP + hexacosenoyl-CoA + PPi  (endoplasmic reticulum)
   Genes: Acsl4 or Acsbg1 or Acsl3 or Acsbg2 or Slc27a2 or Acsl1 or Acsl6 or Acsl5

36. long-chain-fatty-acid-CoA ligase (linolenate) (MAR02981), EC 6.2.1.3
   ATP + CoA + linolenate => AMP + linolenoyl-CoA + PPi  (endoplasmic reticulum)
   Genes: Acsl4 or Acsbg1 or Acsl3 or Acsbg2 or Slc27a2 or Acsl1 or Acsl6 or Acsl5

37. long-chain-fatty-acid-CoA ligase (stearidonic acid) (MAR02982), EC 6.2.1.3
   ATP + CoA + stearidonic acid => (6Z,9Z,12Z,15Z)-octadecatetraenoyl-CoA + AMP + PPi  (endoplasmic reticulum)
   Genes: Acsl4 or Acsbg1 or Acsl3 or Acsbg2 or Slc27a2 or Acsl1 or Acsl6 or Acsl5

38. long-chain-fatty-acid-CoA ligase (omega-3-arachidonic acid) (MAR02983), EC 6.2.1.3
   ATP + CoA + omega-3-arachidonic acid => (8Z,11Z,14Z,17Z)-eicosatetraenoyl-CoA + AMP + PPi  (endoplasmic reticulum)
   Genes: Acsl4 or Acsbg1 or Acsl3 or Acsbg2 or Slc27a2 or Acsl1 or Acsl6 or Acsl5

39. long-chain-fatty-acid-CoA ligase (EPA) (MAR02984), EC 6.2.1.3
   ATP + CoA + EPA => (5Z,8Z,11Z,14Z,17Z)-eicosapentaenoyl-CoA + AMP + PPi  (endoplasmic reticulum)
   Genes: Acsl4 or Acsbg1 or Acsl3 or Acsbg2 or Slc27a2 or Acsl1 or Acsl6 or Acsl5
   Evidence: PMID 10479480, 9784915

40. long-chain-fatty-acid-CoA ligase (DPA) (MAR02985), EC 6.2.1.3
   ATP + CoA + DPA => (7Z,10Z,13Z,16Z,19Z)-docosapentaenoyl-CoA + AMP + PPi  (endoplasmic reticulum)
   Genes: Acsl4 or Acsbg1 or Acsl3 or Acsbg2 or Slc27a2 or Acsl1 or Acsl6 or Acsl5

41. long-chain-fatty-acid-CoA ligase ((9Z,12Z,15Z,18Z,21Z)-TPA) (MAR02986), EC 6.2.1.3
   (9Z,12Z,15Z,18Z,21Z)-TPA + ATP + CoA => (9Z,12Z,15Z,18Z,21Z)-tetracosapentaenoyl-CoA + AMP + PPi  (endoplasmic reticulum)
   Genes: Acsl4 or Acsbg1 or Acsl3 or Acsbg2 or Slc27a2 or Acsl1 or Acsl6 or Acsl5

42. long-chain-fatty-acid-CoA ligase ((6Z,9Z,12Z,15Z,18Z,21Z)-THA) (MAR02987), EC 6.2.1.3
   (6Z,9Z,12Z,15Z,18Z,21Z)-THA + ATP + CoA => (6Z,9Z,12Z,15Z,18Z,21Z)-tetracosahexaenoyl-CoA + AMP + PPi  (endoplasmic reticulum)
   Genes: Acsl4 or Acsbg1 or Acsl3 or Acsbg2 or Slc27a2 or Acsl1 or Acsl6 or Acsl5
   Evidence: PMID 9784915

43. long-chain-fatty-acid-CoA ligase (DHA) (MAR02988), EC 6.2.1.3
   ATP + CoA + DHA => (4Z,7Z,10Z,13Z,16Z,19Z)-docosahexaenoyl-CoA + AMP + PPi  (endoplasmic reticulum)
   Genes: Acsl4 or Acsbg1 or Acsl3 or Acsbg2 or Slc27a2 or Acsl1 or Acsl6 or Acsl5

44. long-chain-fatty-acid-CoA ligase ((11Z,14Z,17Z)-eicosatrienoic acid) (MAR02989), EC 6.2.1.3
   (11Z,14Z,17Z)-eicosatrienoic acid + ATP + CoA => (11Z,14Z,17Z)-eicosatrienoyl-CoA + AMP + PPi  (endoplasmic reticulum)
   Genes: Acsl4 or Acsbg1 or Acsl3 or Acsbg2 or Slc27a2 or Acsl1 or Acsl6 or Acsl5

45. long-chain-fatty-acid-CoA ligase (13,16,19-docosatrienoic acid) (MAR02990), EC 6.2.1.3
   13,16,19-docosatrienoic acid + ATP + CoA => 13,16,19-docosatrienoyl-CoA + AMP + PPi  (endoplasmic reticulum)
   Genes: Acsl4 or Acsbg1 or Acsl3 or Acsbg2 or Slc27a2 or Acsl1 or Acsl6 or Acsl5

46. long-chain-fatty-acid-CoA ligase (linoleate) (MAR02991), EC 6.2.1.3
   ATP + CoA + linoleate => AMP + linoleoyl-CoA + PPi  (endoplasmic reticulum)
   Genes: Acsl4 or Acsbg1 or Acsl3 or Acsbg2 or Slc27a2 or Acsl1 or Acsl6 or Acsl5
   Evidence: PMID 8584017

47. long-chain-fatty-acid-CoA ligase (gamma-linolenate) (MAR02992), EC 6.2.1.3
   ATP + CoA + gamma-linolenate => AMP + gamma-linolenoyl-CoA + PPi  (endoplasmic reticulum)
   Genes: Acsl4 or Acsbg1 or Acsl3 or Acsbg2 or Slc27a2 or Acsl1 or Acsl6 or Acsl5
   Evidence: PMID 8584017

48. long-chain-fatty-acid-CoA ligase (dihomo-gamma-linolenate) (MAR02994), EC 6.2.1.3
   ATP + CoA + dihomo-gamma-linolenate => AMP + dihomo-gamma-linolenoyl-CoA + PPi  (endoplasmic reticulum)
   Genes: Acsl4 or Acsbg1 or Acsl3 or Acsbg2 or Slc27a2 or Acsl1 or Acsl6 or Acsl5

49. Arachidonate:CoA ligase (AMP-forming) (MAR02996), EC 6.2.1.3
   arachidonate + ATP + CoA => AMP + arachidonoyl-CoA + PPi  (endoplasmic reticulum)
   Genes: Acsl4 or Acsbg1 or Acsl3 or Acsbg2 or Slc27a2 or Acsl1 or Acsl6 or Acsl5
   Evidence: PMID 8584017, 12525535, 11889465

50. long-chain-fatty-acid-CoA ligase (adrenic acid) (MAR02998), EC 6.2.1.3
   adrenic acid + ATP + CoA => (7Z,10Z,13Z,16Z)-docosatetraenoyl-CoA + AMP + PPi  (endoplasmic reticulum)
   Genes: Acsl4 or Acsbg1 or Acsl3 or Acsbg2 or Slc27a2 or Acsl1 or Acsl6 or Acsl5

51. long-chain-fatty-acid-CoA ligase ((9Z,12Z,15Z,18Z)-TTA) (MAR02999), EC 6.2.1.3
   (9Z,12Z,15Z,18Z)-TTA + ATP + CoA => (9Z,12Z,15Z,18Z)-tetracosatetraenoyl-CoA + AMP + PPi  (endoplasmic reticulum)
   Genes: Acsl4 or Acsbg1 or Acsl3 or Acsbg2 or Slc27a2 or Acsl1 or Acsl6 or Acsl5

52. long-chain-fatty-acid-CoA ligase ((6Z,9Z,12Z,15Z,18Z)-TPA) (MAR03000), EC 6.2.1.3
   (6Z,9Z,12Z,15Z,18Z)-TPA + ATP + CoA => (6Z,9Z,12Z,15Z,18Z)-tetracosapentaenoyl-CoA + AMP + PPi  (endoplasmic reticulum)
   Genes: Acsl4 or Acsbg1 or Acsl3 or Acsbg2 or Slc27a2 or Acsl1 or Acsl6 or Acsl5
   Evidence: PMID 10479480, 9784915

53. long-chain-fatty-acid-CoA ligase ((4Z,7Z,10Z,13Z,16Z)-DPA) (MAR03001), EC 6.2.1.3
   (4Z,7Z,10Z,13Z,16Z)-DPA + ATP + CoA => (4Z,7Z,10Z,13Z,16Z)-docosapentaenoyl-CoA + AMP + PPi  (endoplasmic reticulum)
   Genes: Acsl4 or Acsbg1 or Acsl3 or Acsbg2 or Slc27a2 or Acsl1 or Acsl6 or Acsl5

54. long-chain-fatty-acid-CoA ligase ((11Z,14Z)-eicosadienoic acid) (MAR03002), EC 6.2.1.3
   (11Z,14Z)-eicosadienoic acid + ATP + CoA => (11Z,14Z)-eicosadienoyl-CoA + AMP + PPi  (endoplasmic reticulum)
   Genes: Acsl4 or Acsbg1 or Acsl3 or Acsbg2 or Slc27a2 or Acsl1 or Acsl6 or Acsl5

55. long-chain-fatty-acid-CoA ligase ((13Z,16Z)-docosadienoic acid) (MAR03003), EC 6.2.1.3
   (13Z,16Z)-docosadienoic acid + ATP + CoA => (13Z,16Z)-docosadienoyl-CoA + AMP + PPi  (endoplasmic reticulum)
   Genes: Acsl4 or Acsbg1 or Acsl3 or Acsbg2 or Slc27a2 or Acsl1 or Acsl6 or Acsl5

Genes: Acsl4, Acsbg1, Acsl3, Acsbg2, Slc27a2, Acsl1, Acsl6, Acsl5, Acot2, Acot3, Acot4